Organism: Pedobacter psychrophilus. Proteins placed by automatic annotation (unreviewed entries).

Sub-pathway: (S)-tetrahydrodipicolinate from L-aspartate
Step 1 of 4: aspartate kinase (EC 2.7.2.4). Genes: A5893_09075 (A0A179DHE3), A5893_06880 (A0A179DJF2)
  L-aspartate + ATP = 4-phospho-L-aspartate + ADP [RHEA:23776]
Step 1 of 4: aspartate kinase (EC 2.7.2.4); homoserine dehydrogenase (EC 1.1.1.3). Genes: A5893_11950 (A0A179DCI2)
  L-aspartate + ATP = 4-phospho-L-aspartate + ADP [RHEA:23776]
  L-homoserine + NAD(+) = L-aspartate 4-semialdehyde + NADH + H(+) [RHEA:15757]
  L-homoserine + NADP(+) = L-aspartate 4-semialdehyde + NADPH + H(+) [RHEA:15761]
Step 2 of 4: aspartate-semialdehyde dehydrogenase (EC 1.2.1.11). Genes: asd (A5893_00900, A0A179DL09)
  L-aspartate 4-semialdehyde + phosphate + NADP(+) = 4-phospho-L-aspartate + NADPH + H(+) [RHEA:24284]
Step 3 of 4: 4-hydroxy-tetrahydrodipicolinate synthase (EC 4.3.3.7). Genes: dapA (A5893_00625, A0A179DMA3)
  L-aspartate 4-semialdehyde + pyruvate = (2S,4S)-4-hydroxy-2,3,4,5-tetrahydrodipicolinate + H2O + H(+) [RHEA:34171]
Step 4 of 4: 4-hydroxy-tetrahydrodipicolinate reductase (EC 1.17.1.8). Genes: dapB (A5893_05490, A0A179DHX9)
  (S)-2,3,4,5-tetrahydrodipicolinate + NADP(+) + H2O = (2S,4S)-4-hydroxy-2,3,4,5-tetrahydrodipicolinate + NADPH + H(+) [RHEA:35331]
  (S)-2,3,4,5-tetrahydrodipicolinate + NAD(+) + H2O = (2S,4S)-4-hydroxy-2,3,4,5-tetrahydrodipicolinate + NADH + H(+) [RHEA:35323]

Sub-pathway: L-lysine from DL-2,6-diaminopimelate
Step 1 of 1: diaminopimelate decarboxylase (EC 4.1.1.20). Genes: A5893_06885 (A0A179DIK6)
  meso-2,6-diaminopimelate + H(+) = L-lysine + CO2 [RHEA:15101]

Pathway: L-lysine biosynthesis via DAP pathway (amino-acid biosynthesis) in Pedobacter psychrophilus.
